Xylan Metabolism in Rhodopirellula sallentina SM41
Subsystem of EMBL GEMs Rhodopirellula sallentina SM41, a genome-scale metabolic model of Rhodopirellula sallentina SM41. It holds 6 reactions and 2 genes.
The model file names no subsystems; reactions are grouped by the subsystem or pathway that their identifiers have in BiGG, VMH, KEGG or MetaCyc, so a group may be only a fragment of its pathway.

- H2O + Xylan (4 backbone units, 1 glcur side chain) ⇌ D-Glucuronate + Xylotetraose in the cytosol. Alpha-glucuronidase, de-branching xylan, no gene assigned.
- 3 H2O + Xylotetraose ⇌ 4 D-Xylose in the cytosol. Exo-xylosidase, encoded by WP_008673156.1.
- 2 H2O + Xylotriose ⇌ 3 D-Xylose in the cytosol. Exo-xylosidase, encoded by WP_008673156.1.
- H2O + Xylobiose ⇌ 2 D-Xylose in the cytosol. Exo-xylosidase, encoded by WP_008673156.1.
- H2O + Xylan (12 backbone units, 3 glcur side chain) → Xylan (4 backbone units, 1 glcur side chain) + Xylan (8 backbone units, 2 glcur side chain) in the extracellular space. Xylanase (endo-acting) (extracellular), encoded by WP_008687104.1.
- H2O + Xylan (8 backbone units, 2 glcur side chain) → 2 Xylan (4 backbone units, 1 glcur side chain) in the extracellular space. Xylanase (endo-acting) (extracellular), encoded by WP_008687104.1.